Ribosome 30S subunit in Marvinbryantia formatexigens DSM 14469

Genome GCF_025148285.1 (Clostridia); 21 of 21 orthologous groups present.

- RpsA, Ribosomal protein S1 (COG0539): NQ534_RS02950 (WP_040785688.1, 364 aa), NQ534_RS08605 (WP_040781995.1, 295 aa), NQ534_RS14330 (WP_006863755.1, 310 aa)
- RpsB, Ribosomal protein S2 (COG0052): NQ534_RS04335 (WP_040782263.1, 251 aa)
- RpsC, Ribosomal protein S3 (COG0092): NQ534_RS15820 (WP_006862747.1, 214 aa)
- RpsD, Ribosomal protein S4 or related protein (COG0522): NQ534_RS13265 (WP_006863845.1, 197 aa)
- RpsE, Ribosomal protein S5 (COG0098): NQ534_RS15875 (WP_006862758.1, 169 aa)
- RpsF, Ribosomal protein S6 (COG0360): NQ534_RS07945 (WP_006864382.1, 95 aa)
- RpsG, Ribosomal protein S7 (COG0049): NQ534_RS13290 (WP_040784907.1, 156 aa)
- RpsH, Ribosomal protein S8 (COG0096): NQ534_RS15860 (WP_006862755.1, 133 aa)
- RpsI, Ribosomal protein S9 (COG0103): NQ534_RS03750 (WP_006862231.1, 130 aa)
- RpsJ, Ribosomal protein S10 (COG0051): NQ534_RS15785 (WP_006862740.1, 105 aa)
- RpsK, Ribosomal protein S11 (COG0100): NQ534_RS13260 (WP_006863846.1, 131 aa)
- RpsL, Ribosomal protein S12 (COG0048): NQ534_RS13285 (WP_006863839.1, 140 aa)
- RpsM, Ribosomal protein S13 (COG0099): NQ534_RS13255 (WP_006863847.1, 122 aa)
- RpsN, Ribosomal protein S14 (COG0199): NQ534_RS15855 (WP_006862754.1, 61 aa)
- RpsO, Ribosomal protein S15P/S13E (COG0184): NQ534_RS03035 (WP_006864597.1, 88 aa)
- RpsP, Ribosomal protein S16 (COG0228): NQ534_RS19030 (WP_006861178.1, 81 aa)
- RpsQ, Ribosomal protein S17 (COG0186): NQ534_RS15835 (WP_006862750.1, 86 aa)
- RpsR, Ribosomal protein S18 (COG0238): NQ534_RS07935 (WP_006864384.1, 87 aa)
- RpsS, Ribosomal protein S19 (COG0185): NQ534_RS15810 (WP_006862745.1, 91 aa)
- RpsT, Ribosomal protein S20 (COG0268): NQ534_RS17530 (WP_040783764.1, 86 aa)
- RpsU, Ribosomal protein S21 (COG0828): NQ534_RS20965 (WP_006864570.1, 58 aa)
